Organism: Candidatus Moduliflexus flocculans. Proteins placed by automatic annotation (unreviewed entries).

Member: D-alanine--D-alanine ligase (EC 6.3.2.4). Genes: ddl (U14_00113, A0A0S6VV79)
  2 D-alanine + ATP = D-alanyl-D-alanine + ADP + phosphate + H(+) [RHEA:11224]
Member: UDP-N-acetylmuramate dehydrogenase (EC 1.3.1.98). Genes: murB (U14_01546, A0A0S6VZ04)
  UDP-N-acetyl-alpha-D-muramate + NADP(+) = UDP-N-acetyl-3-O-(1-carboxyvinyl)-alpha-D-glucosamine + NADPH + H(+) [RHEA:12248]
Member: peptidoglycan glycosyltransferase (EC 2.4.99.28). Genes: rodA (U14_01709, A0A0S6VZA0), mtgA (U14_01903, A0A0S6VZL2)
  [GlcNAc-(1->4)-Mur2Ac(oyl-L-Ala-gamma-D-Glu-L-Lys-D-Ala-D-Ala)](n)-di-trans,octa-cis-undecaprenyl diphosphate + beta-D-GlcNAc-(1->4)-Mur2Ac(oyl-L-Ala-gamma-D-Glu-L-Lys-D-Ala-D-Ala)-di-trans,octa-cis-undecaprenyl diphosphate = [GlcNAc-(1->4)-Mur2Ac(oyl-L-Ala-gamma-D-Glu-L-Lys-D-Ala-D-Ala)](n+1)-di-trans,octa-cis-undecaprenyl diphosphate + di-trans,octa-cis-undecaprenyl diphosphate + H(+) [RHEA:23708]
Member: phospho-N-acetylmuramoyl-pentapeptide-transferase (EC 2.7.8.13). Genes: mraY (U14_00114, A0A0S6VPN7)
  UDP-N-acetyl-alpha-D-muramoyl-L-alanyl-gamma-D-glutamyl-meso-2,6-diaminopimeloyl-D-alanyl-D-alanine + di-trans,octa-cis-undecaprenyl phosphate = di-trans,octa-cis-undecaprenyl diphospho-N-acetyl-alpha-D-muramoyl-L-alanyl-D-glutamyl-meso-2,6-diaminopimeloyl-D-alanyl-D-alanine + UMP [RHEA:28386]
Member: undecaprenyldiphospho-muramoylpentapeptide beta-N-acetylglucosaminyltransferase (EC 2.4.1.227). Genes: murG (U14_05809, A0A081BSZ1)
  di-trans,octa-cis-undecaprenyl diphospho-N-acetyl-alpha-D-muramoyl-L-alanyl-D-glutamyl-meso-2,6-diaminopimeloyl-D-alanyl-D-alanine + UDP-N-acetyl-alpha-D-glucosamine = di-trans,octa-cis-undecaprenyl diphospho-[N-acetyl-alpha-D-glucosaminyl-(1->4)]-N-acetyl-alpha-D-muramoyl-L-alanyl-D-glutamyl-meso-2,6-diaminopimeloyl-D-alanyl-D-alanine + UDP + H(+) [RHEA:31227]
Other members. Genes: U14_00914 (A0A0S6VR21), U14_01508 (A0A0S6VS87), U14_01978 (A0A0S6VT91), murJ (U14_02133, A0A0S6VTL1), U14_04502 (A0A0S6W0M3)

Pathway: peptidoglycan biosynthesis (cell wall biogenesis) in Candidatus Moduliflexus flocculans.
